Organism: Methanosarcina vacuolata Z-761. Proteins placed by automatic annotation (unreviewed entries).

Member: cysteate synthase (EC 2.5.1.76). Genes: MSVAZ_2304 (A0A0E3Q7I2)
  O-phospho-L-serine + sulfite + H(+) = L-cysteate + phosphate [RHEA:26486]

Pathway: coenzyme M biosynthesis (cofactor biosynthesis) in Methanosarcina vacuolata Z-761.
